# Nutrient uptake > sulfur assimilation > sulfate assimilation > (phospho)adenosine phosphosulfate reductase (APR)

Organism: Triticum aestivum
Source: MapMan bin assignment (PLAZA 5.0)

Genes assigned to this bin (3):
- LOC123044707 (probable 5'-adenylylsulfate reductase 1, chloroplastic)
- LOC123188457 (probable 5'-adenylylsulfate reductase 1, chloroplastic)
- LOC123052570 (probable 5'-adenylylsulfate reductase 1, chloroplastic)

Identifier: 25.2.1.3
Parent bin: Nutrient uptake > sulfur assimilation > sulfate assimilation
